# Solute transport > channels > VIC superfamily > voltage-gated potassium cation channel (AKT/SKOR/GORK)

Organism: Hordeum vulgare
Source: MapMan bin assignment (PLAZA 5.0)

Genes assigned to this bin (11):
Horvu_MOREX_1H01G414200, Horvu_MOREX_2H01G465800, Horvu_MOREX_2H01G505200, Horvu_MOREX_3H01G184700, Horvu_MOREX_3H01G342500, Horvu_MOREX_3H01G404900, Horvu_MOREX_3H01G437000, Horvu_MOREX_6H01G219100, Horvu_MOREX_7H01G232700, Horvu_MOREX_7H01G233000, Horvu_MOREX_7H01G233200

Identifier: 24.3.2.2
Parent bin: Solute transport > channels > VIC superfamily
